A KEGG organism pathway
Organism: Tupaia chinensis (Chinese tree shrew) (Eukaryotes > Animals > Mammals > Scandentia)
Genes are placed on KEGG's reference pathway by orthology. The organism may not use every step.

[Interactions and regulation (reference wiring, genes placed by orthology)]
* PTH activates PTH1R.
* PTH1R activates GNAS/102501321 [GNAS].
* GNAS/102501321 [GNAS] activates ADCY6/ADCY9.
* ADCY6/ADCY9 activates 3',5'-Cyclic AMP.
* 3',5'-Cyclic AMP activates PRKACA/PRKACB.
* PRKACA/PRKACB activates TRPV5 by phosphorylation.
* Calcitriol binds VDR.
* VDR induces expression of TRPV5, CALB1 and SLC8A1/SLC8A3/SLC8A2.
* Estradiol-17beta binds ESR1.
* ESR1 induces expression of TRPV5, CALB1, ATP2B1 group (ATP2B1, ATP2B3, ATP2B4, ATP2B2) and SLC8A1/SLC8A3/SLC8A2.
* RAB11A binds TRPV5.
* TRPV5 binds RAB11A.
* KL activates ATP1A3 group (ATP1A3, ATP1A2, ATP1A1, ATP1B2, ATP1B4, ATP1B1, ATP1B3, FXYD2, 102493344 [ATP1B]).
* ATP1A3 group indirectly activates SLC8A1/SLC8A3/SLC8A2.
* KLK1 activates BDKRB2.
* BDKRB2 activates GNAQ.
* GNAQ activates PLCB3 group (PLCB3, PLCB4, PLCB1, PLCB2).
* PLCB3 group activates Diacylglycerol.
* Diacylglycerol activates PRKCA/PRKCB/PRKCG.
* PRKCA/PRKCB/PRKCG activates TRPV5 by phosphorylation.
* KL activates TRPV5.
* Calcium cation binds CALB1.
* Calcium cation dissociates from CALB1.

[Genes]
* KLK1 (102489025): kallikrein-1 [K01325; EC 3.4.21.35]
* DNM3 (102469489): dynamin 3 [K01528; EC 3.6.5.5]
* DNM1 (102477586): dynamin 1 [K01528; EC 3.6.5.5]
* FXYD2 (102481218): FXYD domain containing ion transport regulator 2 [K01538]
* ATP1A3 (102475448): ATPase Na+/K+ transporting subunit alpha 3 [K01539; EC 7.2.2.13]
* ATP1A2 (102483255): sodium/potassium-transporting ATPase subunit alpha-2 [K01539; EC 7.2.2.13]
* ATP1A1 (102483994): ATPase Na+/K+ transporting subunit alpha 1 [K01539; EC 7.2.2.13]
* ATP1B2 (102467892): ATPase Na+/K+ transporting subunit beta 2 [K01540]
* ATP1B4 (102474656): ATPase Na+/K+ transporting family member beta 4 [K01540]
* ATP1B1 (102481090): ATPase Na+/K+ transporting subunit beta 1 [K01540]
* ATP1B3 (102486693): ATPase Na+/K+ transporting subunit beta 3 [K01540]
* 102493344: sodium/potassium-transporting ATPase subunit beta [K01540]
* PRKCA (102495954): protein kinase C alpha [K02677; EC 2.7.11.13]
* BDKRB2 (102474607): bradykinin receptor B2 [K03916]
* PRKACA (102478525): protein kinase cAMP-activated catalytic subunit alpha [K04345; EC 2.7.11.11]
* PRKACB (102502506): protein kinase cAMP-activated catalytic subunit beta [K04345; EC 2.7.11.11]
* PTH1R (102475271): parathyroid hormone 1 receptor [K04585]
* GNAS (102489563): guanine nucleotide-binding protein G(s) subunit alpha isoforms XLas [K04632]
* 102501321: guanine nucleotide-binding protein G(s) subunit alpha [K04632]
* GNAQ (102468263): G protein subunit alpha q [K04634]
* CLTA (102486803): clathrin light chain A [K04644]
* CLTB (102477634): clathrin light chain B [K04645]
* CLTCL1 (102497677): clathrin heavy chain like 1 [K04646]
* CLTC (102499785): clathrin heavy chain [K04646]
* TRPV5 (102501068): transient receptor potential cation channel subfamily V member 5 [K04974]
* PTH (102476809): parathyroid hormone [K05261]
* SLC8A1 (102498817): solute carrier family 8 member A1 [K05849]
* SLC8A3 (102500864): solute carrier family 8 member A3 [K05849]
* SLC8A2 (102501744): solute carrier family 8 member A2 [K05849]
* ATP2B1 (102469597): ATPase plasma membrane Ca2+ transporting 1 [K05850; EC 7.2.2.10]
* ATP2B3 (102479023): ATPase plasma membrane Ca2+ transporting 3 [K05850; EC 7.2.2.10]
* ATP2B4 (102479920): ATPase plasma membrane Ca2+ transporting 4 [K05850; EC 7.2.2.10]
* ATP2B2 (102496553): ATPase plasma membrane Ca2+ transporting 2 [K05850; EC 7.2.2.10]
* PLCB3 (102472532): phospholipase C beta 3 [K05858; EC 3.1.4.11]
* PLCB4 (102476196): phospholipase C beta 4 [K05858; EC 3.1.4.11]
* PLCB1 (102477438): phospholipase C beta 1 [K05858; EC 3.1.4.11]
* PLCB2 (102492903): phospholipase C beta 2 [K05858; EC 3.1.4.11]
* RAB11A (102489248): RAB11A, member RAS oncogene family [K07904]
* ADCY6 (102468478): adenylate cyclase 6 [K08046; EC 4.6.1.1]
* ADCY9 (102477344): adenylate cyclase 9 [K08049; EC 4.6.1.1]
* VDR (102503250): vitamin D (1,25- dihydroxyvitamin D3) receptor [K08539]
* ESR1 (102497715): estrogen receptor 1 [K08550]
* AP2A2 (102471657): adaptor related protein complex 2 alpha 2 subunit [K11824]
* AP2A1 (102487618): adaptor related protein complex 2 alpha 1 subunit [K11824]
* AP2B1 (102484774): adaptor related protein complex 2 beta 1 subunit [K11825]
* AP2M1 (102492364): adaptor related protein complex 2 mu 1 subunit [K11826]
* AP2S1 (102497324): adaptor related protein complex 2 sigma 1 subunit [K11827]
* KL (102470766): klotho [K14756; EC 3.2.1.31]
* CALB1 (102497495): calbindin [K14757]
* PRKCB (102469271): protein kinase C beta [K19662; EC 2.7.11.13]
* PRKCG (102497204): protein kinase C gamma [K19663; EC 2.7.11.13]
* DNM2 (102473910): dynamin 2 [K23484; EC 3.6.5.5]

Name of this pathway: Endocrine and other factor-regulated calcium reabsorption - Tupaia chinensis (Chinese tree shrew)
KEGG pathway tup04961
Class: Organismal Systems > Excretory system

Calcium (Ca2+) is essential for numerous physiological functions including intracellular signalling processes, neuronal excitability, muscle contraction and bone formation. Therefore, its homeostasis is finely maintained through the coordination of intestinal absorption, renal reabsorption, and bone resorption. In kidney, the late part of the distal convoluted tubule (DCT) and the connecting tubule (CNT) are the site of active Ca2+ transport and precisely regulate Ca2+ reabsorption. Following Ca2+ entry through TRPV5, Ca2+ bound to calbindin-D28K diffuses to the basolateral side, where it is extruded into the blood compartment through NCX1 and to a lesser extent PMCA1b. In the urinary compartment, both klotho and tissue kallikrein (TK) increase the apical abundance of TRPV5. In the blood compartment, PTH, 1,25(OH)2D3 and estrogen increase the transcription and protein expression of the luminal Ca2+ channels, calbindins, and the extrusion systems.
